Crtac1
Organism: Mus musculus (translated from human by orthology)
Identifier: Q8R555
Protein name: Cartilage acidic protein 1

Regulation collected from pathway and interaction resources:
- E2f4 (Transcription factor E2F4) regulates transcription of Crtac1 [HTRIdb; PMID 17531812]
- Binding partners, no direction known: Mapre2 [HINT, HuRI, IntAct; PMID 33961781, 25416956, 31515488, 32296183]